Organism: Ictidomys tridecemlineatus
Source: Rat Genome Database Pathway Ontology annotations
Evidence codes: ISO sequence orthology

Genes annotated directly (1):
- Agt (angiotensinogen): ISO PMID:12676165

Further genes annotated to more specific terms (38):
Ace2 Agtr1 Agtr2 Agtrap Anpep Arap1 Arrb1 Arrb2 Cnksr1 Dusp1 Enpep Erbb3 Gna11 Gnai2 Gnai3 Grk2 Grk3 Grk5 Grk6 Jak2 Lnpep LOC101958059 LOC101968921 LOC101971998 Mas1
Mme Mtus1 Olr1 Pdpk1 Pla2g6 Prkcz Ptpn6 Rgs2 Rnpep Slc9a6 Timp3 Tyk2 Zbtb16

Pathway: angiotensin signaling pathway
Angiotensin peptides Ang II, Ang III, Ang IV and Ang (1-7) generated from a single precursor protein - angiotensinogen - regulate an array of physiological and pathophysiological processes.
Identifier: PW:0000245
Parent terms: is a peptide and protein hormone signaling pathway; part of renin-angiotensin cascade pathway
Child terms with annotated genes: angiotensin II signaling pathway (32); angiotensin III signaling pathway (4); angiotensin IV signaling pathway (4); angiotensin (1-7) signaling pathway (5)
